# LOC104091694 targets

Organism: Nicotiana tomentosiformis
Source: PlantRegMap

Genes with the motif in their promoter (920):
LOC104093720, LOC104088541, LOC104096805, LOC104120702, LOC104095256, LOC104086699, LOC104116919, LOC104094477, LOC104100472, LOC104119912, LOC104085889, LOC104117078, LOC104104722, LOC104102250, LOC104103815, LOC104103581, LOC104102379, LOC104108617, LOC104095834, LOC104106976, LOC104097921, LOC104097101, LOC104111925, LOC104091982, LOC104113154,
LOC104092913, LOC104105989, LOC104089868, LOC104110489, LOC104101304, LOC104096252, LOC104088633, LOC104100361, LOC104118662, LOC104104937, LOC104117000, LOC104091362, LOC104115983, LOC104086373, LOC104101950, LOC104094382, LOC104088710, LOC104093744, LOC104109122, LOC104097209, LOC104117399, LOC104107296, LOC104116695, LOC104114898, LOC104099389,
LOC104100365, LOC104097661, LOC104097309, LOC104101564, LOC104094978, LOC104117483, LOC104107854, LOC104109866, LOC104118835, LOC104111594, LOC104085366, LOC104114489, LOC104101026, LOC104105390, LOC104112475, LOC104091049, LOC104097381, LOC104105375, LOC104087924, LOC104102066, LOC104120989, LOC104112038, LOC104102236, LOC104106418, LOC104097602,
LOC104106247, LOC104099568, LOC104090122, LOC104108217, LOC104120881, LOC104096280, LOC104086558, LOC104105443, LOC104094047, LOC104118836, LOC104118798, TRNAG-GCC, LOC104109102, LOC104090964, LOC104097647, LOC104115638, LOC104105748, LOC104112781, LOC104088924, LOC104088111, LOC104103998, LOC104090610, LOC104101562, LOC104121464, LOC104087025,
LOC104084863, LOC104110696, LOC104090771, LOC104087132, LOC104099374, LOC104119255, LOC104120380, LOC104096010, LOC104099751, LOC104093701, LOC104112017, LOC104089468, LOC104100942, LOC104107261, LOC104109378, LOC104115144, LOC104094897, LOC104103095, LOC104110388, LOC104094755, LOC104112092, LOC104089619, LOC104121144, LOC104100471, LOC104116143,
LOC104111094, LOC104088550, LOC104109903, LOC104092196, LOC104117557, LOC104118420, LOC104085553, LOC104098947, LOC104101819, rps4, LOC104108024, LOC104091933, LOC104088638, LOC104097212, LOC104101112, LOC104084681, LOC104107887, LOC104113827, LOC104097712, LOC104091966, LOC104096780, LOC104098771, LOC104087080, LOC104099477, LOC104096784,
LOC104113538, LOC104087241, LOC104086312, LOC104085294, LOC104098436, LOC104107581, LOC104100884, LOC104090880, LOC104115521, LOC104100089, LOC104112380, LOC104100815, LOC104084962, LOC104091347, LOC104117301, LOC104101510, LOC104100825, LOC104107137, LOC104089654, LOC104102383, LOC104106613, LOC104096507, LOC104109162, LOC104119325, LOC104109735,
LOC104113172, LOC104094688, LOC104097265, LOC104116066, LOC104117620, LOC104103737, LOC104114062, LOC104113494, LOC104112549, LOC104094075, LOC104088315, LOC104108218, LOC104108531, LOC104096564, LOC104089021, LOC104097859, LOC104120542, LOC104084791, LOC104094630, LOC104090514, LOC104117691, LOC104118961, LOC104104139, LOC104090914, LOC104095421,
LOC104084984, LOC104092904, LOC104087334, LOC104114466, LOC104109128, LOC104114612, LOC104121156, LOC104098312, LOC104087715, LOC104086589, LOC104104912, LOC104120040, LOC104113511, LOC104095940, LOC104086596, LOC104086625, LOC104084855, LOC104105471, LOC104117768, LOC104116205, TRNAN-GUU, LOC104110751, LOC104104871, LOC104112185, LOC104102092,
LOC104113739, LOC104097561, LOC104089056, LOC104111198, LOC104107936, LOC104098989, LOC104089185, LOC104112454, LOC104103795, LOC104097963, LOC104093006, LOC104102706, LOC104115688, LOC104099424, LOC104114803, LOC104113271, LOC104094223, LOC104097327, LOC104095003, LOC104091010, LOC104085672, LOC104113493, LOC104108688, LOC104109265, LOC104114305,
LOC104115170, LOC104112670, LOC104113925, LOC104110080, LOC104106329, LOC104121189, LOC104120109, LOC104096849, LOC104098983, LOC104109669, LOC104086497, LOC104093943, LOC104118279, LOC104105676, LOC104106669, LOC104097372, LOC104104159, LOC104108397, LOC104088545, LOC104119061, LOC104090218, LOC104112593, LOC104109435, LOC104100007, LOC104098366,
LOC104118918, LOC104108815, LOC104092657, LOC104095806, LOC104103176, LOC104093811, LOC104107192, LOC104104320, LOC104096524, LOC104108466, LOC104086700, LOC104087233, LOC104106836, LOC104107644, LOC104104652, LOC104093276, LOC104088505, LOC104120425, LOC104112500, LOC104100763, LOC104099494, LOC104111595, LOC104105714, LOC104106427, LOC104119880,
LOC104102153, LOC104089429, LOC104118873, LOC104103973, LOC104115041, LOC104100438, LOC104103845, LOC104105767, LOC104100024, LOC104114755, LOC104104445, LOC104109777, LOC104121039, LOC104108248, LOC104111999, LOC104100418, LOC104089966, LOC104085870, LOC104118927, LOC104095482, LOC104120600, LOC104087124, LOC104112314, LOC104119555, LOC104107282,
LOC104100272, LOC104105182, LOC104090727, LOC104120101, LOC104114816, LOC104108124, LOC104110521, LOC104094097, LOC104118739, LOC104087825, TRNAQ-UUG, LOC104098911, LOC104119979, LOC104101927, LOC104118328, LOC104099748, LOC104085652, LOC104092042, LOC104088683, LOC104113572, LOC104120467, TRNAY-GUA, LOC104107231, LOC104084699, LOC104106574,
LOC104118042, LOC104112079, LOC104091249, LOC104113738, LOC104120203, LOC104090047, LOC104091253, LOC104096499, LOC104103440, LOC104115115, LOC104109749, LOC104086392, LOC104086744, LOC104120993, LOC104116726, LOC104097620, LOC104099980, LOC104091552, LOC104097871, LOC104116530, LOC104085835, LOC104106266, LOC104112035, LOC104089759, LOC104089117,
LOC104094920, LOC104106100, LOC104102477, LOC104103153, LOC104118650, LOC104096482, LOC104093865, LOC104085320, LOC104090327, LOC104108370, LOC104090919, LOC104120008, LOC104109644, LOC104110997, LOC104107984, LOC104095778, LOC104120849, LOC104117207, LOC104111908, LOC104092590, LOC104091739, LOC104087844, LOC104106560, LOC104118290, LOC104116636,
LOC104119518, LOC104121314, LOC104109850, LOC104091226, LOC104088404, LOC104096577, LOC104093010, LOC104119531, LOC104087600, LOC104117845, LOC104115068, LOC104094124, LOC104117417, LOC104098642, LOC104113205, LOC104119433, LOC104104285, LOC104117420, LOC104111624, LOC104113086, LOC104093309, LOC104091653, LOC104099839, LOC104106913, LOC104119920,
LOC104097462, LOC104097961, LOC104111962, LOC104104017, LOC104117414, LOC104097256, LOC104116613, LOC104086212, LOC104099433, LOC104111093, LOC104112321, LOC104117464, LOC104091620, LOC104112247, LOC104087992, LOC104113723, LOC104103659, LOC104102919, LOC104108254, LOC104095929, LOC104088410, LOC104106586, LOC104104494, LOC104095350, NitoCp105,
LOC104100941, LOC104103087, LOC104098538, LOC104104740, LOC104094476, LOC104097118, LOC104114620, LOC104121124, LOC104108185, LOC104121057, LOC104117748, LOC104111565, LOC104090496, LOC104104232, LOC104116971, LOC104109737, LOC104113758, LOC104092910, LOC104098644, LOC104117028, LOC104095227, LOC104086465, TRNAR-CCG, LOC104121303, LOC104098339,
LOC104102098, LOC104087480, LOC104099760, LOC104100458, LOC104119984, LOC104113007, LOC104089571, LOC104105333, LOC104110355, LOC104098788, LOC104087082, LOC104118753, LOC104094691, LOC104104014, LOC104121631, LOC104120528, LOC104106099, LOC104102784, LOC104114068, LOC104102519, LOC104120327, LOC104102168, LOC104096713, LOC104107726, LOC104100196,
LOC104120171, LOC104084815, LOC104099013, LOC104118308, LOC104110510, LOC104118398, LOC104115988, LOC104099570, LOC104098532, LOC104104028, LOC104108618, LOC104088389, LOC104105559, LOC104092360, LOC104094703, LOC104089337, LOC104085846, LOC104100625, LOC104086146, LOC104085904, LOC104117052, LOC104087301, LOC104093834, LOC104088758, LOC104109722,
LOC104121307, LOC104095251, LOC104103826, LOC104107921, LOC104116648, LOC104121103, LOC104100073, LOC104092190, LOC104109519, LOC104116927, LOC104090043, LOC104101785, LOC104101514, LOC104100533, LOC104118202, LOC104101153, LOC104114312, LOC104118462, LOC104089317, LOC104099025, LOC104098640, LOC104117984, LOC104096678, LOC104106314, LOC104098471,
LOC104097619, LOC104118698, LOC104103322, LOC104118471, LOC104117783, LOC104120985, LOC104099094, LOC104085243, LOC104095244, LOC104110543, LOC104119029, LOC104104249, LOC104091493, LOC104092292, LOC104091811, LOC104097870, LOC104107309, LOC104096393, LOC104090083, LOC104106900, LOC104116993, LOC104085013, LOC104117737, LOC104109275, LOC104108324,
LOC104088997, LOC104097014, LOC104109911, LOC104089504, LOC104096648, LOC104095035, LOC104117232, LOC104084820, LOC104099569, LOC104106166, LOC104113839, LOC104101258, LOC104085797, LOC104116594, LOC104117675, LOC104103001, LOC104113040, LOC104094752, LOC104106223, LOC104087348, LOC104108003, LOC104094676, LOC104090989, LOC104108812, LOC104092563,
LOC104101997, LOC104095822, LOC104118079, LOC104100042, LOC104112999, LOC104096426, LOC104103215, LOC104109775, LOC104085311, LOC104118990, LOC104098109, LOC104085442, LOC104110310, LOC104110318, LOC104112801, LOC104097564, LOC104097018, LOC104117079, LOC104104845, LOC104097514, LOC104104356, LOC104119020, LOC104085976, LOC104110464, LOC104090944,
LOC104107758, LOC104105623, LOC104114214, LOC104116512, LOC104097532, LOC104114607, LOC104108989, LOC104100081, LOC104114458, LOC104118405, TRNAV-AAC, LOC104120815, LOC104103945, LOC104088102, LOC104111921, LOC104108523, LOC104097638, LOC104084717, LOC104116820, LOC104086201, LOC104120621, LOC104103599, LOC104116880, LOC104094164, LOC104103281,
LOC104095800, LOC104102889, LOC104109220, LOC104116979, LOC104085730, LOC104116086, LOC104090292, LOC104103296, LOC104085400, LOC104106866, LOC104095108, LOC104117566, LOC104089250, LOC104085800, LOC104109562, LOC104091506, LOC104091069, LOC104085922, LOC104101177, LOC104110945, LOC104108382, LOC104085043, LOC104112374, LOC104114288, LOC104084819,
LOC104091954, LOC104090525, LOC104117897, LOC104098300, LOC104108899, LOC104097369, LOC104119505, LOC104114011, LOC104118258, LOC104116042, LOC104104819, LOC104087643, LOC104098689, LOC104089746, LOC104097105, LOC104093909, LOC104111587, LOC104117741, LOC104111253, LOC104108464, LOC104090993, LOC104107173, LOC104118865, LOC104097454, LOC104117022,
TRNAW-CCA, LOC104107829, LOC104091838, LOC104108951, LOC104093889, LOC104103690, LOC104088360, LOC104087519, LOC104090314, LOC104101145, TRNAL-UAG, LOC104115254, LOC104086604, LOC104091392, LOC104097787, LOC104110091, LOC104103029, LOC104103064, LOC104100206, LOC104101362, LOC104101323, LOC104092548, LOC104105829, LOC104093397, LOC104097197,
LOC104108668, LOC104092394, LOC104098444, LOC104089282, LOC104097053, LOC104089921, LOC104097826, LOC104107678, LOC104101374, LOC104108136, LOC104101314, LOC104098615, LOC104121365, LOC104086277, LOC104112773, LOC104118551, LOC104119856, LOC104095414, LOC104085581, LOC104115914, LOC104091978, LOC104100583, LOC104090827, LOC104092417, LOC104116564,
LOC104107548, LOC104104488, LOC104102088, LOC104107027, LOC104104671, LOC104086195, LOC104120421, LOC104107356, LOC104116762, LOC104113580, LOC104103140, LOC104093111, LOC104102589, LOC104099202, LOC104115683, LOC104110060, LOC104113156, LOC104114777, LOC104121674, LOC104105840, NitoCp084, LOC104108965, LOC104106196, LOC104104802, LOC104107756,
LOC104110610, LOC104089914, LOC104114804, LOC104118024, LOC104085518, LOC104120220, LOC104116994, LOC104121141, LOC104104482, LOC104101255, LOC104100137, LOC104114058, LOC104120862, LOC104103273, LOC104104593, LOC104099622, LOC104097493, LOC104113743, LOC104093712, LOC104099444, LOC104109585, LOC104120257, LOC104105537, LOC104105309, LOC104117556,
LOC104096815, LOC104092650, LOC104093997, LOC104096510, LOC104110202, LOC104113153, LOC104117804, LOC104120175, LOC104115741, LOC104114499, LOC104118263, LOC104104469, LOC104100586, LOC104116423, LOC104090940, LOC104096030, LOC104099442, LOC104090691, LOC104099408, LOC104086202, LOC104089178, LOC104104091, LOC104118402, LOC104104642, LOC104102328,
LOC104098523, LOC104101937, LOC104099230, LOC104098555, LOC104084849, LOC104120390, TRNAS-AGA, LOC104085180, LOC104116103, LOC104119414, LOC104118683, LOC104109753, LOC104111948, LOC104098092, LOC104104486, LOC104095473, LOC104092699, LOC104117586, LOC104119458, LOC104104329, LOC104085966, LOC104107990, LOC104120418, LOC104100895, LOC104101789,
LOC104086908, LOC104100200, LOC104116145, LOC104102021, LOC104100886, LOC104085968, LOC104090630, LOC104106094, LOC104113593, LOC104091694, rrn16, LOC104115686, LOC104088786, LOC104091872, LOC104113851, LOC104117174, LOC104106653, LOC104085404, LOC104106993, LOC104096170, LOC104107681, LOC104120971, LOC104115219, LOC104096803, LOC104112248,
LOC104106466, LOC104116023, LOC104121351, LOC104086457, LOC104085574, LOC104085047, LOC104089688, LOC104089208, LOC104095665, LOC104086391, LOC104107243, LOC104110649, LOC104110273, LOC104086308, LOC104096337, LOC104108030, LOC104120448, TRNAG-UCC, LOC104097201, LOC104105104, LOC104104333, LOC104107785, LOC104112970, LOC104114811, LOC104117210,
LOC104103418, LOC104101911, LOC104087283, LOC104107539, LOC104097030, LOC104109123, LOC104090013, LOC104086417, LOC104114090, LOC104109475, LOC104089999, LOC104093673, LOC104112673, LOC104118906, LOC104111455, LOC104114406, LOC104097812, LOC104115750, LOC104115019, LOC104095651
